One subsystem of AGORA2 Klebsiella pneumoniae ERR2221118, a genome-scale metabolic model of Klebsiella pneumoniae ERR2221118, version 2.01: 22 reactions and 20 genes.
Reactions are grouped by the subsystem they have in other AGORA2 strains.

reaction | equation | compartment | EC | gene rule | PMID
1,4-beta-D-Glucan glucohydrolase | cellobiose + H2O → 2 D-glucose | cytoplasm | 3.2.1.21 | ERR2221118.contigs.RAST.CDS.1720 or ERR2221118.contigs.RAST.CDS.4391 or ERR2221118.contigs.RAST.CDS.5614 | -
beta-glucosidase (methyl-alpha-D-glucoside) | H2O + alpha-Methyl-D-glucoside ⇌ D-glucose + methanol | cytoplasm | 3.2.1.21 | ERR2221118.contigs.RAST.CDS.5614 or ERR2221118.contigs.RAST.CDS.1720 or ERR2221118.contigs.RAST.CDS.4391 | -
beta-glucosidase | H2O + beta-Methylglucoside ⇌ D-glucose + methanol | cytoplasm | 3.2.1.21 | ERR2221118.contigs.RAST.CDS.5614 or ERR2221118.contigs.RAST.CDS.4391 or ERR2221118.contigs.RAST.CDS.1720 | -
beta-fructofuranosidase | H2O + Sucrose 6-phosphate → D-Fructose + D-Glucose 6-phosphate | cytoplasm | 3.2.1.26 | - | -
alpha,alpha-trehalose-phosphate synthase (UDP-forming) | D-Glucose 6-phosphate + UDPglucose → H+ + alpha,alpha-Trehalose 6-phosphate + UDP | cytoplasm | 2.4.1.15 | ERR2221118.contigs.RAST.CDS.2389 | -
trehalose-6-phosphate hydrolase | H2O + alpha,alpha-Trehalose 6-phosphate → D-Glucose 6-phosphate + D-glucose | cytoplasm | 3.2.1.93 | ERR2221118.contigs.RAST.CDS.1237 | -
trehalose-phosphatase | H2O + alpha,alpha-Trehalose 6-phosphate → phosphate + Trehalose | cytoplasm | 3.1.3.12 | ERR2221118.contigs.RAST.CDS.2388 | -
maltose trehalose isomerase | Trehalose ⇌ Maltose | cytoplasm | 5.4.99.16 | ERR2221118.contigs.RAST.CDS.5130 | -
Amylomaltase (maltotriose) | Maltose + maltotriose → D-glucose + Maltotetraose | cytoplasm | 2.4.1.25 | ERR2221118.contigs.RAST.CDS.1109 | -
Amylomaltase (maltotetraose) | Maltose + Maltotetraose → D-glucose + maltopentaose | cytoplasm | 2.4.1.25 | ERR2221118.contigs.RAST.CDS.1109 | -
Amylomaltase (maltopentaose) | Maltose + maltopentaose → D-glucose + Maltohexaose | cytoplasm | 2.4.1.25 | ERR2221118.contigs.RAST.CDS.1109 | -
Amylomaltase (maltohexaose) | Maltose + Maltohexaose → D-glucose + maltoheptaose | cytoplasm | 2.4.1.25 | ERR2221118.contigs.RAST.CDS.1109 | -
Maltodextrin phosphorylase (maltoheptaose) | maltoheptaose + phosphate ⇌ D-Glucose 1-phosphate + Maltohexaose | cytoplasm | 2.4.1.1 | ERR2221118.contigs.RAST.CDS.1110 | -
Maltodextrin phosphorylase (maltopentaose) | maltopentaose + phosphate ⇌ D-Glucose 1-phosphate + Maltotetraose | cytoplasm | 2.4.1.1 | ERR2221118.contigs.RAST.CDS.1110 | -
Maltodextrin phosphorylase (maltohexaose) | Maltohexaose + phosphate ⇌ D-Glucose 1-phosphate + maltopentaose | cytoplasm | 2.4.1.1 | ERR2221118.contigs.RAST.CDS.1110 | -
Alpha-Glucosidase | H2O + Maltose → 2 D-glucose | cytoplasm | 3.2.1.20 | ERR2221118.contigs.RAST.CDS.1792 or ERR2221118.contigs.RAST.CDS.5324 | -
maltose O-acetyltransferase | Acetyl-CoA + Maltose ⇌ Acetyl-maltose + CoA | cytoplasm | 2.3.1.79 | ERR2221118.contigs.RAST.CDS.5214 | -
Alpha, Alpha-Trehalase | H2O + Trehalose → 2 D-glucose | cytoplasm | 3.2.1.28 | ERR2221118.contigs.RAST.CDS.2485 or ERR2221118.contigs.RAST.CDS.4778 | -
glycogen synthase (ADPGlc) | ADP alpha-D-glucoside(2-) → ADP + Glycogen + H+ | cytoplasm | 2.4.1.21 | ERR2221118.contigs.RAST.CDS.1120 | -
glycogen phosphorylase | Glycogen + phosphate → D-Glucose 1-phosphate | cytoplasm | - | ERR2221118.contigs.RAST.CDS.1110 or ERR2221118.contigs.RAST.CDS.1119 | -
maltose-6-phosphate hydrolase | H2O + Maltose 6-phosphate → D-Glucose 6-phosphate + D-glucose | cytoplasm | 3.2.1.122 | ERR2221118.contigs.RAST.CDS.2045 or ERR2221118.contigs.RAST.CDS.3594 or ERR2221118.contigs.RAST.CDS.4930 | -
UDPglucose Pyrophosphohydrolase | H2O + UDPglucose → D-Glucose 1-phosphate + 2 H+ + UMP | cytoplasm | 3.6.1.45, 3.6.1.8, 3.6.1.9 | ERR2221118.contigs.RAST.CDS.5193 | -

Genes: ERR2221118.contigs.RAST.CDS.1109, ERR2221118.contigs.RAST.CDS.1720, ERR2221118.contigs.RAST.CDS.4391, ERR2221118.contigs.RAST.CDS.5614, ERR2221118.contigs.RAST.CDS.1110, ERR2221118.contigs.RAST.CDS.1119, ERR2221118.contigs.RAST.CDS.1120, ERR2221118.contigs.RAST.CDS.1792, ERR2221118.contigs.RAST.CDS.5324, ERR2221118.contigs.RAST.CDS.2045, ERR2221118.contigs.RAST.CDS.3594, ERR2221118.contigs.RAST.CDS.4930, ERR2221118.contigs.RAST.CDS.5214, ERR2221118.contigs.RAST.CDS.5130, ERR2221118.contigs.RAST.CDS.1237, ERR2221118.contigs.RAST.CDS.2388, ERR2221118.contigs.RAST.CDS.2389, ERR2221118.contigs.RAST.CDS.2485, ERR2221118.contigs.RAST.CDS.4778, ERR2221118.contigs.RAST.CDS.5193

Subsystem: Starch and sucrose metabolism